Pathway: Chlorocyclohexane and chlorobenzene degradation - Chitinimonas arctica
KEGG pathway cari00361
Organism: Chitinimonas arctica (Prokaryotes > Bacteria > Betaproteobacteria > Chitinimonas)
The steps and any description are KEGG's general ones. This genome's genes are matched to them by orthology.
Class: Metabolism > Xenobiotics biodegradation and metabolism

[Reactions]
* 2,5-Dichloro-carboxymethylenebut-2-en-4-olide => 2,5-Dichloro-4-oxohex-2-enedioate. 2,5-Dichloro-carboxymethylenebut-2-en-4-olide + H2O <=> 2,5-Dichloro-4-oxohex-2-enedioate (R06835, EC 3.1.1.45). Catalysed by carboxymethylenebutenolidase: FNU76_14295.
* cis-2-Chloro-4-carboxymethylenebut-2-en-1,4-olide => 2-Chloromaleylacetate. cis-2-Chloro-4-carboxymethylenebut-2-en-1,4-olide + H2O <=> 2-Chloromaleylacetate (R05511, EC 3.1.1.45). Catalysed by carboxymethylenebutenolidase: FNU76_14295.
* trans-4-Carboxymethylenebut-2-en-4-olide => 2-Maleylacetate. trans-4-Carboxymethylenebut-2-en-4-olide + H2O <=> 2-Maleylacetate (R06838, EC 3.1.1.45). Catalysed by carboxymethylenebutenolidase: FNU76_14295.
* cis-4-Carboxymethylenebut-2-en-4-olide => 2-Maleylacetate. cis-4-Carboxymethylenebut-2-en-4-olide + H2O <=> 2-Maleylacetate (R03893, EC 3.1.1.45). Catalysed by carboxymethylenebutenolidase: FNU76_14295.
* Protoanemonin => cis-Acetylacrylate. Protoanemonin + H2O <=> cis-Acetylacrylate (R05510, EC 3.1.1.45). Catalysed by carboxymethylenebutenolidase: FNU76_14295.
* 2,3,5-Trichlorodienelactone => 2,3,5-Trichloromaleylacetate. 2,3,5-Trichlorodienelactone + H2O <=> 2,3,5-Trichloromaleylacetate (R09136, EC 3.1.1.45). Catalysed by carboxymethylenebutenolidase: FNU76_14295.
